# Biosynthesis of unsaturated fatty acids - Vibrio campbellii ATCC BAA-1116
KEGG pathway vha01040
Organism: Vibrio campbellii ATCC BAA-1116 (Prokaryotes > Bacteria > other Gammaproteobacteria > Vibrio)
Genes are placed on KEGG's reference pathway by orthology. The organism may not use every step.
Class: Metabolism > Lipid metabolism

## Reactions
- Palmitoyl-CoA => Hexadecanoic acid. Palmitoyl-CoA + H2O <=> CoA + Hexadecanoic acid (R01274, EC 3.1.2.2, 3.1.2.20, 3.1.2.-). Catalysed by acyl-CoA thioesterase I: VIBHAR_05801; acyl-CoA thioesterase II: VIBHAR_01450; acyl-CoA thioesterase: VIBHAR_02769.
- Stearoyl-CoA => Oleoyl-CoA. Stearoyl-CoA + 2 Ferrocytochrome b5 + Oxygen + 2 H+ <=> Oleoyl-CoA + 2 Ferricytochrome b5 + 2 H2O (R02222, EC 1.14.19.1). Catalysed by stearoyl-CoA desaturase (Delta-9 desaturase): VIBHAR_06094.
- Palmitoyl-CoA => Palmitoleoyl-CoA. Palmitoyl-CoA + 2 Ferrocytochrome b5 + Oxygen + 2 H+ <=> Palmitoleoyl-CoA + 2 Ferricytochrome b5 + 2 H2O (R12173, EC 1.14.19.1). Catalysed by stearoyl-CoA desaturase (Delta-9 desaturase): VIBHAR_06094.
